# Predicted complex HEBP1-UBE2Q2
Organism: Homo sapiens
Complex Portal accession: CPX-14010

Components:
1. UBE2Q2 (Ubiquitin-conjugating enzyme E2 Q2, UniProt Q8WVN8)
2. HEBP1 (Heme-binding protein 1, UniProt Q9NRV9)

hu.MAP: huMAP3_12431.1
Evidence: machine learning method evidence used in automatic assertion (ECO:0008004)